Acetoin degradation in Brevibacterium casei S18

Class: Ketone degradation. Proteins placed by automatic annotation (unreviewed entries).

Other members. Genes: C272_14655 (K9ADW3)
